# Folate biosynthesis - Ornithinimicrobium pulveris Y1847
KEGG pathway opu00790
Organism: Ornithinimicrobium pulveris Y1847
Projected from a reference pathway through KEGG orthologs, so not all of it need apply to this organism.
Only part of this genome's gene assignments is listed here.
Class: Metabolism > Metabolism of cofactors and vitamins

[Reactions]
  7-Carboxy-7-carbaguanine => 7-Cyano-7-carbaguanine. 2 ATP + Ammonia + 7-Carboxy-7-carbaguanine <=> 2 AMP + 2 Diphosphate + 7-Cyano-7-carbaguanine (R09978, EC 6.3.4.20). Catalysed by 7-cyano-7-deazaguanine synthase: queC (ACQBAT_00120).
